Organism: Erigeron canadensis
Source: MapMan bin assignment (PLAZA 5.0)

Genes assigned to this bin (1):
- ECA236G2131

MapMan bin: Protein modification > phosphorylation > protein kinase (WEE)
Identifier: 18.4.19
Parent bin: Protein modification > phosphorylation
